Organism: Glossina morsitans morsitans. Proteins placed by automatic annotation (unreviewed entries).

Sub-pathway: N-acetyl-alpha-D-glucosamine 1-phosphate from alpha-D-glucosamine 6-phosphate (route I)
Step 1 of 2: glucosamine-phosphate N-acetyltransferase (EC 2.3.1.4). Genes: D3TRP6, GMOY007090 (A0A1B0G1E0)
  D-glucosamine 6-phosphate + acetyl-CoA = N-acetyl-D-glucosamine 6-phosphate + CoA + H(+) [RHEA:10292]
Step 2 of 2: phosphoacetylglucosamine mutase (EC 5.4.2.3). Genes: D3TNI4, GMOY010190 (A0A1B0GA53)
  N-acetyl-alpha-D-glucosamine 1-phosphate = N-acetyl-D-glucosamine 6-phosphate [RHEA:23804]

Sub-pathway: alpha-D-glucosamine 6-phosphate from D-fructose 6-phosphate
Step 1 of 1: glutamine--fructose-6-phosphate transaminase (isomerizing) (EC 2.6.1.16). Genes: GMOY003871 (A0A1B0FJ73), GMOY003949 (A0A1B0FJG9), GMOY008237 (A0A1B0G4J0)
  D-fructose 6-phosphate + L-glutamine = D-glucosamine 6-phosphate + L-glutamate [RHEA:13237]

Not placed at a step:
Other members. Genes: GMOY003872 (A0A1B0FJB4)

Pathway: UDP-N-acetyl-alpha-D-glucosamine biosynthesis (nucleotide-sugar biosynthesis) in Glossina morsitans morsitans.
